Pathway: Other glycan degradation - Streptococcus sp. NPS 308
KEGG pathway strn00511
Organism: Streptococcus sp. NPS 308 (Prokaryotes > Bacteria > Bacilli > Streptococcus)
Projected from a reference pathway through KEGG orthologs, so not all of it need apply to this organism.
Class: Metabolism > Glycan biosynthesis and metabolism

Genes:
- nanA_2 (SNAG_0542): sialidase A precursor [K01186; EC 3.2.1.18]
- lacZ (SNAG_0666): beta-galactosidase [K01190; EC 3.2.1.23]
- strH_1 (SNAG_0109): beta-N-acetylhexosaminidase precursor [K12373; EC 3.2.1.52]
- nagH (SNAG_1586): hyaluronoglucosaminidase precursor [K12373; EC 3.2.1.52]
- SNAG_1796: glycosyl hydrolase family 20, catalytic domain [K12373; EC 3.2.1.52]
- mngB (SNAG_1798): mannosylglycerate hydrolase [K01191; EC 3.2.1.24]
- lytB_4 (SNAG_1216): putative endo-beta-N-acetylglucosaminidase precursor [K23989; EC 3.2.1.96]
- SNAG_1801: alpha-L-fucosidase [K01206; EC 3.2.1.51]
- nanA_1 (SNAG_0372): sialidase A precursor [K15923; EC 3.2.1.51]
